RNA biosynthesis > RNA polymerase II-dependent transcription > transcription co-activation > MEDIATOR complex > head module > component MED30
Setaria viridis, MapMan bin assignment (PLAZA 5.0)

Identifier: 15.3.4.4.1.10
Parent bin: RNA biosynthesis > RNA polymerase II-dependent transcription > transcription co-activation > MEDIATOR complex > head module

Genes assigned to this bin (1):
- LOC117863412 (mediator of RNA polymerase II transcription subunit 30)
